Organism: Davidia involucrata
Source: MapMan bin assignment (PLAZA 5.0)

Genes assigned to this bin (6):
Dinv02433, Dinv05856, Dinv09822, Dinv19924, Dinv38001, Dinv38672

MapMan bin: RNA processing > ribonuclease activities > endoribonuclease (RNase Z)
Identifier: 16.6.1
Parent bin: RNA processing > ribonuclease activities
